EMBL GEMs Bacillus panaciterrae DSM 19096: Threonine and Lysine Metabolism
Organism: Bacillus panaciterrae DSM 19096
13 reactions and 22 genes.
The model file names no subsystems; reactions are grouped by the subsystem or pathway that their identifiers have in BiGG, VMH, KEGG or MetaCyc, so a group may be only a fragment of its pathway.

- L-Aspartate + ATP <=> 4-Phospho-L-aspartate + ADP in the cytosol. Aspartate kinase (EC 2.7.2.4), encoded by WP_028399034.1 or WP_028402658.1.
- L-Aspartate 4-semialdehyde + Nicotinamide adenine dinucleotide phosphate + Phosphate <=> 4-Phospho-L-aspartate + H+ + Nicotinamide adenine dinucleotide phosphate - reduced in the cytosol. Aspartate-semialdehyde dehydrogenase (EC 1.2.1.11), encoded by WP_028399033.1.
- L-Homoserine + Nicotinamide adenine dinucleotide phosphate <=> L-Aspartate 4-semialdehyde + H+ + Nicotinamide adenine dinucleotide phosphate - reduced in the cytosol. Homoserine dehydrogenase (NADPH) (EC 1.1.1.3), encoded by WP_028401553.1 or WP_028401740.1.
- L-Aspartate 4-semialdehyde + Pyruvate => 2,3-Dihydrodipicolinate + H+ + 2 H2O in the cytosol. Dihydrodipicolinate synthase, encoded by WP_028402848.1.
- 2,3-Dihydrodipicolinate + H+ + Nicotinamide adenine dinucleotide phosphate - reduced => Nicotinamide adenine dinucleotide phosphate + 2,3,4,5-Tetrahydrodipicolinate in the cytosol. Dihydrodipicolinate reductase (NADPH) (EC 1.3.1.26), encoded by WP_028402722.1.
- H2O + Succinyl-CoA + 2,3,4,5-Tetrahydrodipicolinate => Coenzyme A + N-Succinyl-2-L-amino-6-oxoheptanedioate in the cytosol. Tetrahydrodipicolinate succinylase (EC 2.3.1.117), encoded by WP_028403354.1 or WP_051317156.1.
- 2-Oxoglutarate + N-Succinyl-LL-2,6-diaminoheptanedioate <=> L-Glutamate + N-Succinyl-2-L-amino-6-oxoheptanedioate in the cytosol. Succinyldiaminopimelate transaminase (EC 2.6.1.17), encoded by WP_028400499.1 or WP_028402829.1.
- ATP + L-Homoserine => ADP + H+ + O-Phospho-L-homoserine in the cytosol. Homoserine kinase (EC 2.7.1.39), encoded by WP_028401829.1 or WP_081415182.1.
- H2O + O-Phospho-L-homoserine => Phosphate + L-Threonine in the cytosol. Threonine synthase (EC 4.2.3.1), encoded by WP_028401022.1 or WP_028401690.1 or WP_034671288.1.
- H2O + N-Succinyl-LL-2,6-diaminoheptanedioate => LL-2,6-Diaminoheptanedioate + Succinate in the cytosol. Succinyl-diaminopimelate desuccinylase (EC 3.5.1.18), encoded by WP_028399108.1 or WP_028399762.1 or WP_051317306.1.
- LL-2,6-Diaminoheptanedioate <=> Meso-2,6-Diaminoheptanedioate in the cytosol. Diaminopimelate epimerase (EC 5.1.1.7), encoded by WP_028401114.1.
- Meso-2,6-Diaminoheptanedioate + H+ => CO2 + L-Lysine in the cytosol. Diaminopimelate decarboxylase (EC 4.1.1.20), encoded by WP_028400395.1.
- H+ + L-Lysine => 1,5-Diaminopentane + CO2 in the cytosol. Lysine decarboxylase (EC 4.1.1.18), encoded by WP_028400993.1.

Genes: WP_028399033.1, WP_028399034.1, WP_028402658.1, WP_028400395.1, WP_028401114.1, WP_028402722.1, WP_028402848.1, WP_028401553.1, WP_028401740.1, WP_028401829.1, WP_081415182.1, WP_028400993.1, WP_028399108.1, WP_028399762.1, WP_051317306.1, WP_028400499.1, WP_028402829.1, WP_028403354.1, WP_051317156.1, WP_028401022.1, WP_028401690.1, WP_034671288.1